Organism: Pseudomonas brassicacearum. Proteins placed by automatic annotation (unreviewed entries).

Sub-pathway: (S)-dihydroorotate from bicarbonate
Step 1 of 3: carbamoyl-phosphate synthase (glutamine-hydrolyzing) (EC 6.3.5.5); glutaminase (EC 3.5.1.2). Genes: carA (BK659_05840, A0A423HAN3), carA (BK660_22075, A0A423HXT8)
  hydrogencarbonate + L-glutamine + 2 ATP + H2O = carbamoyl phosphate + L-glutamate + 2 ADP + phosphate + 2 H(+) [RHEA:18633]
  L-glutamine + H2O = L-glutamate + NH4(+) [RHEA:15889]
Step 1 of 3: carbamoyl-phosphate synthase (glutamine-hydrolyzing) (EC 6.3.5.5); carbamoyl-phosphate synthase (ammonia) (EC 6.3.4.16). Genes: carB (BK659_05845, A0A423HAM6), carB (BK660_22080, A0A423HY49)
  hydrogencarbonate + L-glutamine + 2 ATP + H2O = carbamoyl phosphate + L-glutamate + 2 ADP + phosphate + 2 H(+) [RHEA:18633]
  hydrogencarbonate + NH4(+) + 2 ATP = carbamoyl phosphate + 2 ADP + phosphate + 2 H(+) [RHEA:18029]
Step 2 of 3: aspartate carbamoyltransferase (EC 2.1.3.2). Genes: pyrB (BK659_17915, A0A423H3U7), pyrB (BK660_18960, A0A423I0K8)
  carbamoyl phosphate + L-aspartate = N-carbamoyl-L-aspartate + phosphate + H(+) [RHEA:20013]
Step 3 of 3: dihydroorotase (EC 3.5.2.3). Genes: pyrC (BK660_20210, A0A286MLS6), pyrC (BK659_11185, A0A286MLT4)
  (S)-dihydroorotate + H2O = N-carbamoyl-L-aspartate + H(+) [RHEA:24296]

Sub-pathway: orotate from (S)-dihydroorotate (quinone route)
Step 1 of 1: dihydroorotate dehydrogenase (quinone) (EC 1.3.5.2). Genes: pyrD (BK659_13435, A0A423H5C5), pyrD (BK660_16475, A0A423I591)
  (S)-dihydroorotate + a quinone = orotate + a quinol [RHEA:30187]

Sub-pathway: UMP from orotate
Step 1 of 2: orotate phosphoribosyltransferase (EC 2.4.2.10). Genes: pyrE (BK659_16425, A0A423H4P5), pyrE (BK660_28435, A0A423HPB5)
  orotidine 5'-phosphate + diphosphate = orotate + 5-phospho-alpha-D-ribose 1-diphosphate [RHEA:10380]
Step 2 of 2: orotidine-5'-phosphate decarboxylase (EC 4.1.1.23). Genes: pyrF (BK659_00425, A0A423HDP3), pyrF (BK660_07255, A0A423ICD6)
  orotidine 5'-phosphate + H(+) = UMP + CO2 [RHEA:11596]

Pathway: UMP biosynthesis via de novo pathway (pyrimidine metabolism) in Pseudomonas brassicacearum.
